Exchange and demand reactions in Thermocrispum agreste DSM 44070
Subsystem of EMBL GEMs Thermocrispum agreste DSM 44070, a genome-scale metabolic model of Thermocrispum agreste DSM 44070. It holds 126 reactions.

Boundary reactions, extracellular space, both ways: (S)-Propane-1,2-diol; D-Glucose; H2O; 2-Dehydro-D-gluconate; H+; 2-Phosphoglycolate; L-Leucine; 3-Methylbutanoic acid; 4-Hydroxy-L-threonine; Chloride; 5-Dehydro-D-gluconate; L-Arabinose; L Arabinitol; Acetoacetate; Acetaldehyde; Choline; Phosphate; Acetyl-cystine-bimane; Ammonium; L-Malate; D-Alanyl-D-alanine; L-Cysteine; D-Alanine; L-Glutamine; L-Threonine; L-Arginine; Cys-Gly; Maltose; N-Acetyl-D-glucosamine(anhydrous)N-Acetylmuramic acid; D Arabinose; Fe3+; L-Lysine; Ornithine; L-Aspartate; Potassium; L-Proline; Beta-Alanine; Cellobiose; Methanol; Bimane; Benzoate; Calcium; Cellulose (n=6 repeating units); Choline sulfate; Magnesium; Mn2+; Co2+; Zinc; Succinate; CO2; Cu2+; O2; L-Glutamate; Decanoate (n-C10:0); Dodecanoate (n-C12:0); 1-deoxy-D-xylulose; Hexadecenoate (n-C16:1); Octadecenoate (n-C18:1); Tetradecanoate (n-C14:0); Ethanolamine; Fe2+; Enterochelin; Fe-enterobactin; Fumarate; Reduced glutathione; D-Gluconate; D-Glucuronate; Beta-1,3/1,4-glucan (Barley, n=6, Glc beta1->3,4 Glc); Beta-1,3/1,4-glucan (Barley, n=4, Glc beta1->3,4 Glc); Glycine betaine; Glycogen; Glycerol; Guanine; Hydrogen sulfide; Protoheme; Hexanesulfonate; 4-Hydroxyphenylacetate; Hypoxanthine; Taurine; Indole 3 acetaldehyde; L-Idonate; Myo-Inositol; Lactose; Laminaribiose; Laminarin (n=30 repeat units, beta -1,3 glc); Maltoheptaose; Two linked disacharide pentapeptide murein units (uncrosslinked, middle of chain); Two disacharide linked murein units, pentapeptide crosslinked tetrapeptide (A2pm->D-ala) (middle of chain); Two disacharide linked murein units, pentapeptide corsslinked tripeptide (A2pm->A2pm) (middle of chain); Three linked disacharide pentapeptide murein units (uncrosslinked, middle of chain); Three disacharide linked murein units (pentapeptide crosslinked tetrapeptide (A2pm->D-ala) tetrapeptide corsslinked tetrapeptide (A2pm->D-ala)) (middle of chain); Undecaprenyl-diphospho-N-acetylmuramoyl-(N-acetylglucosamine)-L-ala-D-glu-meso-2,6-diaminopimeloyl-D-ala-D-ala; Undecaprenyl diphosphate; Methanesulfonate; Nitric oxide; Oxaloacetate; Undecaprenyl diphosphate galactose-rhamnose-mannose-abequose-acetyl; Octanoate (n-C8:0); Phenylacetic acid; Phthiocerol dimycocerosate A (Mtb); (R)-Pantothenate; Propionate (n-C3:0); L-Prolinylglycine; Putrescine; Pyridoxamine; Pyridoxine; Spermidine; D-Ribose; Salmochelin-S4-Fe-III; Salmochelin-S4; D-Sorbitol; Shikimate; Sulfur; D-tartrate; Tetrathionate; Thymine; Trehalose; Thiosulfate; Uracil; Xanthine; Xylotriose; D-Xylose; Xylobiose.

Boundary reactions, cytosol, leaves the system: 4-Hydroxy-benzyl alcohol; 5'-deoxyribose; Siroheme.